Galactose metabolism in Aspergillus neoniger CBS 115656

Class: Carbohydrate metabolism. Proteins placed by automatic annotation (unreviewed entries).

Member: UDP-glucose--hexose-1-phosphate uridylyltransferase (EC 2.7.7.12). Genes: BO87DRAFT_424465 (A0A318YTP1)
  alpha-D-galactose 1-phosphate + UDP-alpha-D-glucose = alpha-D-glucose 1-phosphate + UDP-alpha-D-galactose [RHEA:13989]
Member: UDP-glucose 4-epimerase (EC 5.1.3.2). Genes: BO87DRAFT_372923 (A0A318ZT38)
  UDP-alpha-D-glucose = UDP-alpha-D-galactose [RHEA:22168]
